Pyridoxine 5'-phosphate biosynthesis in Nocardia alba

Class: Cofactor biosynthesis. Proteins placed by automatic annotation (unreviewed entries).

Sub-pathway: pyridoxine 5'-phosphate from D-erythrose 4-phosphate
Step 3 of 5: phosphoserine transaminase (EC 2.6.1.52). Genes: serC (DFR71_4808, A0A4R1FSP8)
  4-(phosphooxy)-L-threonine + 2-oxoglutarate = (R)-3-hydroxy-2-oxo-4-phosphooxybutanoate + L-glutamate [RHEA:16573]
  O-phospho-L-serine + 2-oxoglutarate = 3-phosphooxypyruvate + L-glutamate [RHEA:14329]
